Acylcarnitine 5-Oxononanoylcarnitine (SMP0123455, PW124911)

Organism: Homo sapiens
Category: Metabolic

Summary:
5-Oxononanoylcarnitine is an acylcarnitine. The general role of acylcarnitines is to transport acyl-groups, organic acids and fatty acids, from the cytoplasm into the mitochondria so that they can be broken down to produce energy. As part of this process, 5-oxononanoic acid is first transported into the cell via the long-chain fatty acid transport protein 1 (FATP1). Once inside the cell it undergoes a reaction to form an acyl-CoA derivative called 5-oxononanoyl-CoA. This reaction is facilitated by the long-chain fatty-acid CoA ligase 1 protein, which adds a CoA moiety to appropriate acyl groups. Many acyl-CoA groups will then further react with other zwitterionic compounds such as carnitine (to form acylcarnitines) and amino acids (to form acyl amides). The carnitine needed to form acylcarnitines inside the cell is transported into the cell by the organic cation/carnitine transporter 2. In forming an acylcarnitine derivative, 5-oxononanoyl-CoA reacts with L-carnitine to form 5-oxononanoylcarnitine. This reaction is catalyzed by carnitine O-palmitoyltransferase. This enzyme resides in the mitochondrial outer membrane. While this reaction takes place, the 5-oxononanoylcarnitine is moved into the mitochondrial intermembrane space. Following the reaction, the newly synthesized acylcarnitine is transported into the mitochondrial matrix by a mitochondrial carnitine/acylcarnitine carrier protein found in the mitochondrial inner membrane. Once in the matrix, 5-oxononanoylcarnitine can react with the carnitine O-palmitoyltransferase 2 enzyme found in the mitochondrial inner membrane to once again form 5-oxononanoyl-CoA and L-carnitine. 5-Oxononanoyl-CoA then enters into the mitochondrial beta-oxidation pathway to form aceytl-CoA. Acetyl-CoA can go on to enter the TCA cycle, or it can react with L-carnitine to form L-acetylcarnitine in a reaction catalyzed by Carnitine O-acetyltransferase. This reaction can occur in both directions, and L-acetylcarnitine and CoA can react to form acetyl-CoA and L-carnitine in certain circumstances. Finally, acetyl-CoA in the cytosol can be catalyzed by acetyl-CoA carboxylase 1 to form malonyl-CoA, which inhibits the action of carnitine O-palmitoyltransferase 1, thereby preventing 5-oxononanoylcarnitine from forming and thereby preventing it from being transported into the mitochondria.

Reactions among these elements:
1. Malonyl-CoA => Acetyl-CoA + Carbon dioxide; catalyst: Malonyl-CoA decarboxylase, mitochondrial (MLYCD)
2. Acetyl-CoA + L-Carnitine <=> L-Acetylcarnitine + Coenzyme A; catalyst: Carnitine O-acetyltransferase (CRAT)
3. L-Acetylcarnitine + L-Carnitine => Acetyl-CoA + Coenzyme A; catalyst: Carnitine O-acetyltransferase (CRAT)
4. Acetyl-CoA => Malonyl-CoA; catalyst: Acetyl-CoA carboxylase 1 (ACACA)

Proteins:
Carnitine O-palmitoyltransferase 1, liver isoform (CPT1A, P50416); Long-chain fatty acid transport protein 1 (SLC27A1, Q6PCB7); Mitochondrial carnitine/acylcarnitine carrier protein (SLC25A20, O43772); Long-chain-fatty-acid--CoA ligase 1 (ACSL1, P33121); Acetyl-CoA carboxylase 1 (ACACA, Q13085); Malonyl-CoA decarboxylase, mitochondrial (MLYCD, O95822); Carnitine O-palmitoyltransferase 2, mitochondrial (CPT2, P23786); Carnitine O-acetyltransferase (CRAT, P43155); Transporter

Genes in the diagram:
SLC22A5

Compounds and other labels in the diagram:
Acetyl-CoA; Adenosine monophosphate; Adenosine triphosphate; Biotin; Carbon dioxide; Coenzyme A; Fatty Acids; L-Acetylcarnitine; L-Carnitine; Magnesium; Malonyl-CoA; Manganese; Pyrophosphate

References:
PMID 1607358, PMID 8584017, PMID 14702039, PMID 12189492, PMID 7892212